Pathway: Two-component system - Geoglobus ahangari
KEGG pathway gah02020
Organism: Geoglobus ahangari (Prokaryotes > Archaea > Methanobacteriota > Geoglobus)
The steps and any description are KEGG's general ones. This genome's genes are matched to them by orthology.
Class: Environmental Information Processing > Signal transduction

Two-component signal transduction systems enable bacteria to sense, respond, and adapt to changes in their environment or in their intracellular state. Each two-component system consists of a sensor protein-histidine kinase (HK) and a response regulator (RR). In the prototypical two-component pathway, the sensor HK phosphorylates its own conserved His residue in response to a signal(s) in the environment. Subsequently, the phosphoryl group of HK is transferred onto a specific Asp residue on the RR. The activated RR can then effect changes in cellular physiology, often by regulating gene expression. Two-component pathways thus often enable cells to sense and respond to stimuli by inducing changes in transcription.

Genes
* GAH_01848: phosphate binding protein [K02040]
* GAH_00303: Triphosphoribosyl-dephospho-CoA synthetase [K05966; EC 2.4.2.52]
* GAH_01303: Malic enzyme [K00027; EC 1.1.1.38]
* GAH_00501: Nitrate/nitrite transporter [K08177]
* GAH_00437: nitrogen regulatory protein P-II family [K04751]
* GAH_01766: nitrogen regulatory protein P-II family [K04751]
* GAH_01658: L-glutamine synthetase [K01915; EC 6.3.1.2]
* GAH_00292: acetyl-CoA acetyltransferase [K00626; EC 2.3.1.9]
* GAH_00485: Acetyl-CoA acetyltransferase [K00626; EC 2.3.1.9]
* GAH_00625: Acetyl-CoA acetyltransferase [K00626; EC 2.3.1.9]
* GAH_00626: Acetyl-CoA acetyltransferase [K00626; EC 2.3.1.9]
* GAH_01327: Acetyl-CoA acetyltransferase [K00626; EC 2.3.1.9]
* GAH_01328: Acetyl-CoA acetyltransferase [K00626; EC 2.3.1.9]
* GAH_01886: Acetyl-CoA acetyltransferase [K00626; EC 2.3.1.9]
* GAH_02049: Acetyl-CoA acetyltransferase [K00626; EC 2.3.1.9]
* GAH_00912: hydrogenase {NiFe} small subunit {hydA} [K06282; EC 1.12.99.6]
* GAH_02041: methanophenazine-reducing hydrogenase, small subunit [K06282; EC 1.12.99.6]
* GAH_02043: methanophenazine-reducing hydrogenase, cytochrome B subunit [K03620]
* GAH_01741: Response regulator receiver domain [K03413]
* GAH_01904: Response regulator receiver domain [K03413]
* GAH_01962: Response regulator receiver domain [K03413]
* GAH_01254: Fe-S-cluster-containing hydrogenase components 1 [K08358]
